Propanoate metabolism - Streptomyces griseofuscus
KEGG pathway sgf00640
Organism: Streptomyces griseofuscus (Prokaryotes > Bacteria > Actinomycetota > Streptomyces)
The steps and any description are KEGG's general ones. This genome's genes are matched to them by orthology.
Class: Metabolism > Carbohydrate metabolism

## Propanoyl-CoA metabolism, propanoyl-CoA => succinyl-CoA (module M00741, complete in this genome)
Step 1: Propanoyl-CoA => (S)-Methylmalonyl-CoA. ATP + Propanoyl-CoA + HCO3- <=> ADP + Orthophosphate + (S)-Methylmalonyl-CoA (R01859, EC 6.4.1.3). Catalysed by acetyl-CoA/propionyl-CoA/long-chain acyl-CoA carboxylase, biotin carboxylase, biotin carboxyl carrier protein: HEP81_03050; propionyl-CoA/long-chain acyl-CoA carboxylase carboxyl transferase subunit: HEP81_03046; acyl-CoA carboxylase epsilon subunit: HEP81_03047.
Step 2: (S)-Methylmalonyl-CoA <=> (R)-Methylmalonyl-CoA. (R)-Methylmalonyl-CoA <=> (S)-Methylmalonyl-CoA (R02765, EC 5.1.99.1). Catalysed by methylmalonyl-CoA/ethylmalonyl-CoA epimerase: mce (HEP81_02649).
Step 3: (R)-Methylmalonyl-CoA <=> Succinyl-CoA (R00833, EC 5.4.99.2). Catalysed by methylmalonyl-CoA mutase: HEP81_02126, HEP81_02127; methylmalonyl-CoA mutase, N-terminal domain: HEP81_03095.

## Further reactions
  Propanoyl-CoA <=> Propenoyl-CoA. Electron-transferring flavoprotein + Propanoyl-CoA <=> Reduced electron-transferring flavoprotein + Propenoyl-CoA (R04432, EC 1.3.8.1). Catalysed by butyryl-CoA dehydrogenase: HEP81_01650.
  Propanoyl-CoA <=> Propenoyl-CoA. Propanoyl-CoA + Oxygen <=> Propenoyl-CoA + Hydrogen peroxide (R12356, EC 1.3.3.6). Catalysed by acyl-CoA oxidase: HEP81_02291, HEP81_07687.
  Propenoyl-CoA <=> 3-Hydroxypropionyl-CoA. 3-Hydroxypropionyl-CoA <=> Propenoyl-CoA + H2O (R03045, EC 4.2.1.17). Catalysed by enoyl-CoA hydratase: HEP81_02589; 3-hydroxyacyl-CoA dehydrogenase / enoyl-CoA hydratase / 3-hydroxybutyryl-CoA epimerase: HEP81_01199.
  3-Oxopropanoate => Acetyl-CoA. 3-Oxopropanoate + CoA + NAD+ <=> Acetyl-CoA + CO2 + NADH + H+ (R00705, EC 1.2.1.18, 1.2.1.27). Catalysed by malonate-semialdehyde dehydrogenase (acetylating) / methylmalonate-semialdehyde dehydrogenase: mmsA (HEP81_05073).
  3-Oxopropanoate => Acetyl-CoA. 3-Oxopropanoate + CoA + NADP+ <=> Acetyl-CoA + CO2 + NADPH + H+ (R00706, EC 1.2.1.18). Catalysed by malonate-semialdehyde dehydrogenase (acetylating) / methylmalonate-semialdehyde dehydrogenase: mmsA.
  Oxaloacetate + Propanoyl-CoA <=> 2-Methylcitrate. 2-Methylcitrate + CoA <=> Propanoyl-CoA + Oxaloacetate + H2O (R00931, EC 2.3.3.5). Catalysed by 2-methylcitrate synthase: HEP81_00980.
  2-Methylcitrate => (Z)-But-2-ene-1,2,3-tricarboxylate. 2-Methylcitrate <=> (Z)-But-2-ene-1,2,3-tricarboxylate + H2O (R04424, EC 4.2.1.79). Catalysed by 2-methylcitrate dehydratase: HEP81_00982.
  (Z)-But-2-ene-1,2,3-tricarboxylate <=> (2S,3R)-3-Hydroxybutane-1,2,3-tricarboxylate. (2S,3R)-3-Hydroxybutane-1,2,3-tricarboxylate <=> (Z)-But-2-ene-1,2,3-tricarboxylate + H2O (R04425, EC 4.2.1.99). Catalysed by aconitate hydratase A / 2-methylisocitrate dehydratase: acnA (HEP81_01981).
  (2S,3R)-3-Hydroxybutane-1,2,3-tricarboxylate <=> Succinate. (2S,3R)-3-Hydroxybutane-1,2,3-tricarboxylate <=> Pyruvate + Succinate (R00409, EC 4.1.3.30). Catalysed by isocitrate/methylisocitrate lyase: HEP81_00975; methylisocitrate lyase: prpB (HEP81_00981).
  Propanoyl-CoA <=> Propionyladenylate. Propionyladenylate + CoA <=> AMP + Propanoyl-CoA (R00926, EC 6.2.1.1). Catalysed by acetyl-CoA synthetase: HEP81_01069, HEP81_01824, HEP81_03618, HEP81_07407.
  Propionyladenylate <=> Propanoate. ATP + Propanoate <=> Diphosphate + Propionyladenylate (R01354, EC 6.2.1.1). Catalysed by acetyl-CoA synthetase: HEP81_01069, HEP81_01824, HEP81_03618, HEP81_07407.
  Propanoate <=> Propanoyl-CoA. ATP + Propanoate + CoA <=> ADP + Orthophosphate + Propanoyl-CoA (R00920, EC 6.2.1.13). Catalysed by acetate---CoA ligase (ADP-forming): HEP81_04353.
  Propanoyl phosphate <=> Propanoyl-CoA. Propanoyl-CoA + Orthophosphate <=> Propanoyl phosphate + CoA (R00921, EC 2.3.1.8). Catalysed by phosphate acetyltransferase: HEP81_02627.
  Thiamin diphosphate + 2-Oxobutanoate => 2-(alpha-Hydroxypropyl)thiamine diphosphate. 2-Oxobutanoate + Thiamin diphosphate <=> 2-(alpha-Hydroxypropyl)thiamine diphosphate + CO2 (R10996, EC 1.2.4.4). Catalysed by 2-oxoisovalerate dehydrogenase E1 component subunit alpha: pdhA_1 (HEP81_03812), pdhA_2 (HEP81_03825); 2-oxoisovalerate dehydrogenase E1 component subunit beta: HEP81_03811, HEP81_03824.
  2-(alpha-Hydroxypropyl)thiamine diphosphate + Enzyme N6-(lipoyl)lysine <=> Enzyme N6-(S-propyldihydrolipoyl)lysine + Thiamin diphosphate (R10997, EC 1.2.4.4). Catalysed by 2-oxoisovalerate dehydrogenase E1 component subunit alpha: pdhA_1, pdhA_2; 2-oxoisovalerate dehydrogenase E1 component subunit beta: HEP81_03811, HEP81_03824.
  Enzyme N6-(S-propyldihydrolipoyl)lysine => Enzyme N6-(dihydrolipoyl)lysine + Propanoyl-CoA. Propanoyl-CoA + Enzyme N6-(dihydrolipoyl)lysine <=> CoA + Enzyme N6-(S-propyldihydrolipoyl)lysine (R10998, EC 2.3.1.168). Catalysed by 2-oxoisovalerate dehydrogenase E2 component (dihydrolipoyl transacylase): HEP81_03810, HEP81_03823.
  Enzyme N6-(dihydrolipoyl)lysine => Enzyme N6-(lipoyl)lysine. Enzyme N6-(dihydrolipoyl)lysine + NAD+ <=> Enzyme N6-(lipoyl)lysine + NADH + H+ (R07618, EC 1.8.1.4). Catalysed by dihydrolipoyl dehydrogenase: pdhD (HEP81_01684), lpdA_1 (HEP81_01909), lpdA_2 (HEP81_05590).
  Propanoate <=> Propanoyl phosphate. ATP + Propanoate <=> ADP + Propanoyl phosphate (R01353, EC 2.7.2.1). Catalysed by acetate kinase: HEP81_02628.
  beta-Alanine <=> 3-Oxopropanoate. beta-Alanine + 2-Oxoglutarate <=> 3-Oxopropanoate + L-Glutamate (R00908, EC 2.6.1.19). Catalysed by 4-aminobutyrate aminotransferase: HEP81_01452; 4-aminobutyrate aminotransferase / (S)-3-amino-2-methylpropionate transaminase / 5-aminovalerate transaminase: gabT (HEP81_02374).
  Acetyl-CoA => Malonyl-CoA. ATP + Acetyl-CoA + HCO3- <=> ADP + Orthophosphate + Malonyl-CoA (R00742, EC 6.4.1.2). Catalysed by acetyl-CoA/propionyl-CoA/long-chain acyl-CoA carboxylase, biotin carboxylase, biotin carboxyl carrier protein: HEP81_03050.
  (S)-Methylmalonate semialdehyde => Propanoyl-CoA. (S)-Methylmalonate semialdehyde + CoA + NAD+ <=> Propanoyl-CoA + CO2 + NADH + H+ (R00935, EC 1.2.1.27). Catalysed by malonate-semialdehyde dehydrogenase (acetylating) / methylmalonate-semialdehyde dehydrogenase: mmsA.
  Succinate <=> Succinyl-CoA. ATP + Succinate + CoA <=> ADP + Orthophosphate + Succinyl-CoA (R00405, EC 6.2.1.5). Catalysed by succinyl-CoA synthetase alpha subunit: sucD (HEP81_03150); succinyl-CoA synthetase beta subunit: sucC (HEP81_03151).

## Compounds on the reference map, across all species
Acetyl-CoA; Oxaloacetate; Succinate; Thiamin diphosphate; Malonyl-CoA; Succinyl-CoA; beta-Alanine; Propanoyl-CoA; 2-Oxobutanoate; Glycerone phosphate; Propanoate; (S)-Lactate; 3-Oxopropanoate; (S)-Lactaldehyde; Propanal; Acrylic acid; Methylglyoxal; Propane-1,2-diol; (S)-Methylmalonyl-CoA; Propynoate; Lactoyl-CoA; Propenoyl-CoA; 3-Hydroxypropanoate; (R)-Methylmalonyl-CoA; Methylmalonate; 2-Methylcitrate; beta-Alanyl-CoA; Propanoyl phosphate; (Z)-But-2-ene-1,2,3-tricarboxylate; (2S,3R)-3-Hydroxybutane-1,2,3-tricarboxylate; Hydroxyacetone; 3-Hydroxypropionyl-CoA; Propane-1-ol; Propionyladenylate; 2-Hydroxybutanoic acid; 3-Oxopropionyl-CoA; (S)-Methylmalonate semialdehyde; Enzyme N6-(lipoyl)lysine; Enzyme N6-(dihydrolipoyl)lysine; 2-(alpha-Hydroxypropyl)thiamine diphosphate; Enzyme N6-(S-propyldihydrolipoyl)lysine; 2-Methyl-trans-aconitate

## Modules complete in this genome
  Propanoyl-CoA metabolism, propanoyl-CoA => succinyl-CoA (M00741)
  Methylcitrate cycle (M00982)

## Related pathways
  Glycolysis / Gluconeogenesis; Citrate cycle (TCA cycle); Glycine, serine and threonine metabolism; Cysteine and methionine metabolism; Valine, leucine and isoleucine degradation; beta-Alanine metabolism; Pyruvate metabolism; C5-Branched dibasic acid metabolism; Pantothenate and CoA biosynthesis
